Glycogen biosynthesis in Methylocystis hirsuta

Class: Glycan biosynthesis. Proteins placed by automatic annotation (unreviewed entries).

Member: glucose-1-phosphate adenylyltransferase (EC 2.7.7.27). Genes: glgC (D1O30_00415, A0A3M9XJB3)
  alpha-D-glucose 1-phosphate + ATP + H(+) = ADP-alpha-D-glucose + diphosphate [RHEA:12120]
Member: starch synthase (EC 2.4.1.21). Genes: glgA (D1O30_00410, A0A3M9XKX3)
  [(1->4)-alpha-D-glucosyl](n) + ADP-alpha-D-glucose = [(1->4)-alpha-D-glucosyl](n+1) + ADP + H(+) [RHEA:18189]
Other members. Genes: glgB (D1O30_00425, A0A3M9XUU5)
